Pathway: Lipoic acid metabolism - Corynebacterium breve
KEGG pathway cbre00785
Organism: Corynebacterium breve (Prokaryotes > Bacteria > Actinomycetota > Corynebacterium)
Projected from a reference pathway through KEGG orthologs, so not all of it need apply to this organism.
Class: Metabolism > Metabolism of cofactors and vitamins

Pyruvate oxidation, pyruvate => acetyl-CoA (module M00307, complete in this genome):
(1) Pyruvate + Thiamin diphosphate => 2-(alpha-Hydroxyethyl)thiamine diphosphate. Pyruvate + Thiamin diphosphate <=> 2-(alpha-Hydroxyethyl)thiamine diphosphate + CO2 (R00014, EC 1.2.4.1). Catalysed by pyruvate dehydrogenase E1 component: aceE (QP027_07875).
(2) 2-(alpha-Hydroxyethyl)thiamine diphosphate + Enzyme N6-(lipoyl)lysine <=> [Dihydrolipoyllysine-residue acetyltransferase] S-acetyldihydrolipoyllysine + Thiamin diphosphate (R03270, EC 1.2.4.1). Catalysed by pyruvate dehydrogenase E1 component: aceE.
(3) [Dihydrolipoyllysine-residue acetyltransferase] S-acetyldihydrolipoyllysine => Acetyl-CoA + Enzyme N6-(dihydrolipoyl)lysine. Acetyl-CoA + Enzyme N6-(dihydrolipoyl)lysine <=> CoA + [Dihydrolipoyllysine-residue acetyltransferase] S-acetyldihydrolipoyllysine (R02569, EC 2.3.1.12). Catalysed by pyruvate dehydrogenase E2 component (dihydrolipoyllysine-residue acetyltransferase): sucB (QP027_07685).
  Alternative to steps 1-3: Pyruvate => Acetyl-CoA. Pyruvate + CoA + NAD+ <=> Acetyl-CoA + CO2 + NADH + H+ (R00209, EC 1.2.1.104). Catalysed by pyruvate dehydrogenase E1 component: aceE; dihydrolipoyl dehydrogenase: lpdA (QP027_00845); pyruvate dehydrogenase E2 component (dihydrolipoyllysine-residue acetyltransferase): sucB. Alternatively: 2 Reduced ferredoxin + Acetyl-CoA + CO2 + 2 H+ <=> 2 Oxidized ferredoxin + Pyruvate + CoA (R01196, EC 1.2.7.1). Catalysed by pyruvate ferredoxin oxidoreductase alpha subunit: QP027_04945; pyruvate ferredoxin oxidoreductase beta subunit: QP027_04940; pyruvate ferredoxin oxidoreductase gamma subunit: QP027_04950.
(4) Enzyme N6-(dihydrolipoyl)lysine <=> Enzyme N6-(lipoyl)lysine. Enzyme N6-(dihydrolipoyl)lysine + NAD+ <=> Enzyme N6-(lipoyl)lysine + NADH + H+ (R07618, EC 1.8.1.4). Catalysed by dihydrolipoyl dehydrogenase: lpdA.

Lipoic acid biosynthesis, plants and bacteria, octanoyl-ACP => dihydrolipoyl-E2/H (module M00881, complete in this genome):
(1) Octanoyl-[acp] => [Lipoyl-carrier protein E2]-N6-octanoyl-L-lysine. Octanoyl-[acp] + Lipoyl-carrier protein E2 <=> [Lipoyl-carrier protein E2]-N6-octanoyl-L-lysine + Acyl-carrier protein (R12427, EC 2.3.1.181). Catalysed by lipoyl(octanoyl) transferase: lipB (QP027_07705).
(2) [Lipoyl-carrier protein E2]-N6-octanoyl-L-lysine => Enzyme N6-(dihydrolipoyl)lysine. [Lipoyl-carrier protein E2]-N6-octanoyl-L-lysine + [Fe-S] cluster scaffold protein carrying a [4Fe-4S]2+ cluster + 2 S-Adenosyl-L-methionine + 2 Reduced [2Fe-2S] ferredoxin + 8 H+ <=> Enzyme N6-(dihydrolipoyl)lysine + [Fe-S] cluster scaffold protein + 2 Hydrogen sulfide + 4 Fe2+ + 2 L-Methionine + 2 5'-Deoxyadenosine + 2 Oxidized [2Fe-2S] ferredoxin (R12423, EC 2.8.1.8). Catalysed by lipoyl synthase: lipA (QP027_07710).
(3) From the substrate of step 1: Octanoyl-[acp] => [Glycine cleavage system H]-N6-octanoyl-L-lysine. Octanoyl-[acp] + Glycine cleavage system H <=> [Glycine cleavage system H]-N6-octanoyl-L-lysine + Acyl-carrier protein (R12428, EC 2.3.1.181). Catalysed by lipoyl(octanoyl) transferase: lipB.
(4) [Glycine cleavage system H]-N6-octanoyl-L-lysine => Dihydrolipoylprotein. [Glycine cleavage system H]-N6-octanoyl-L-lysine + [Fe-S] cluster scaffold protein carrying a [4Fe-4S]2+ cluster + 2 S-Adenosyl-L-methionine + 2 Reduced [2Fe-2S] ferredoxin + 8 H+ <=> Dihydrolipoylprotein + [Fe-S] cluster scaffold protein + 2 Hydrogen sulfide + 4 Fe2+ + 2 L-Methionine + 2 5'-Deoxyadenosine + 2 Oxidized [2Fe-2S] ferredoxin (R12424, EC 2.8.1.8). Catalysed by lipoyl synthase: lipA.

Glycine cleavage system (module M00621, complete in this genome):
(1) Glycine + Lipoylprotein <=> [Protein]-S8-aminomethyldihydrolipoyllysine + CO2 (R03425, EC 1.4.4.2). Catalysed by glycine cleavage system P protein (glycine dehydrogenase): gcvP (QP027_07690).
(2) [Protein]-S8-aminomethyldihydrolipoyllysine + Tetrahydrofolate <=> Dihydrolipoylprotein + 5,10-Methylenetetrahydrofolate + Ammonia (R04125, EC 2.1.2.10). Catalysed by glycine cleavage system T protein (aminomethyltransferase): gcvT (QP027_07695).
(3) Dihydrolipoylprotein <=> Lipoylprotein. Dihydrolipoylprotein + NAD+ <=> Lipoylprotein + NADH + H+ (R03815, EC 1.8.1.4). Catalysed by dihydrolipoyl dehydrogenase: lpdA.
(4) From the substrate of step 2: Glycine + Tetrahydrofolate => Ammonia + 5,10-Methylenetetrahydrofolate. Glycine + Tetrahydrofolate + NAD+ <=> 5,10-Methylenetetrahydrofolate + Ammonia + CO2 + NADH + H+ (R01221, EC 1.4.1.27). Catalysed by glycine cleavage system P protein (glycine dehydrogenase): gcvP; dihydrolipoyl dehydrogenase: lpdA; glycine cleavage system T protein (aminomethyltransferase): gcvT; glycine cleavage system H protein: gcvH (QP027_07700).

Further reactions:
  2-Oxoglutarate + Thiamin diphosphate => 3-Carboxy-1-hydroxypropyl-ThPP. 2-Oxoglutarate + Thiamin diphosphate <=> 3-Carboxy-1-hydroxypropyl-ThPP + CO2 (R00621, EC 1.2.4.2). Catalysed by multifunctional 2-oxoglutarate metabolism enzyme: QP027_04085.
  3-Carboxy-1-hydroxypropyl-ThPP + Enzyme N6-(lipoyl)lysine <=> [Dihydrolipoyllysine-residue succinyltransferase] S-succinyldihydrolipoyllysine + Thiamin diphosphate (R03316, EC 1.2.4.2). Catalysed by multifunctional 2-oxoglutarate metabolism enzyme: QP027_04085.
  [Dihydrolipoyllysine-residue succinyltransferase] S-succinyldihydrolipoyllysine => Succinyl-CoA + Enzyme N6-(dihydrolipoyl)lysine. Succinyl-CoA + Enzyme N6-(dihydrolipoyl)lysine <=> CoA + [Dihydrolipoyllysine-residue succinyltransferase] S-succinyldihydrolipoyllysine (R02570, EC 2.3.1.61). Catalysed by multifunctional 2-oxoglutarate metabolism enzyme: QP027_04085.
  (R)-Lipoate => Lipoyl-AMP. ATP + (R)-Lipoate <=> Diphosphate + Lipoyl-AMP (R07770, EC 6.3.1.20). Catalysed by lipoate---protein ligase: QP027_03835.
  Octanoic acid => [Lipoyl-carrier protein E2]-N6-octanoyl-L-lysine. ATP + Octanoic acid + Lipoyl-carrier protein E2 <=> [Lipoyl-carrier protein E2]-N6-octanoyl-L-lysine + AMP + Diphosphate (R12429, EC 6.3.1.20). Catalysed by lipoate---protein ligase: QP027_03835.
  (R)-Lipoate => Lipoylprotein. ATP + (R)-Lipoate + Glycine cleavage system H <=> Lipoylprotein + AMP + Diphosphate (R12433, EC 6.3.1.20). Catalysed by lipoate---protein ligase: QP027_03835.
  Dihydrolipoate => Dihydrolipoyl-AMP. ATP + Dihydrolipoate <=> Dihydrolipoyl-AMP + Diphosphate (R12434). Catalysed by lipoate---protein ligase: QP027_03835.
  (R)-Lipoate => Enzyme N6-(lipoyl)lysine. ATP + (R)-Lipoate + Lipoyl-carrier protein E2 <=> Enzyme N6-(lipoyl)lysine + AMP + Diphosphate (R12449, EC 6.3.1.20). Catalysed by lipoate---protein ligase: QP027_03835.

Modules complete in this genome:
  Glycine cleavage system (M00621)
  Pyruvate oxidation, pyruvate => acetyl-CoA (M00307)
  Lipoic acid biosynthesis, plants and bacteria, octanoyl-ACP => dihydrolipoyl-E2/H (M00881)
